One subsystem of KBase model GCF_000195085.1, a genome-scale metabolic model of Candidatus Pelagibacter sp. IMCC9063: 5 reactions and 10 genes.
The model file names no subsystems; reactions are grouped by the subsystem or pathway that their identifiers have in BiGG, VMH, KEGG or MetaCyc, so a group may be only a fragment of its pathway.

- FADH2 + Ubiquinone-8 -> FAD + H+ + Ubiquinol-8 in the cytosol. succinate dehyrdogenase, encoded by (SAR11G3_RS02205 and SAR11G3_RS02210) or SAR11G3_RS02195 or SAR11G3_RS02200.
- NADH [cytosol] + NADP [cytosol] + 2 H+ [extracellular space] <-> NAD [cytosol] + NADPH [cytosol] + 2 H+ [cytosol]. NAD(P) transhydrogenase (EC 1.6.1.1), encoded by SAR11G3_RS00125 and SAR11G3_RS00130 and SAR11G3_RS00135.
- L-Lactate + Ubiquinone-8 -> Pyruvate + Ubiquinol-8 in the cytosol. lactate oxidation (EC 1.1.2.3), encoded by SAR11G3_RS02080.
- L-Lactate + Menaquinone 8 -> Pyruvate + Menaquinol 8 in the cytosol. L-Lactate dehydrogenase (menaquinone) (EC 1.1.2.3), encoded by SAR11G3_RS02080.
- 0.5 O2 [cytosol] + 2 H+ [cytosol] + Menaquinol 8 [cytosol] -> H2O [cytosol] + 2 H+ [extracellular space] + Menaquinone 8 [cytosol]. cytochrome oxidase bd (menaquinol-8: 2 protons), encoded by SAR11G3_RS03345 or SAR11G3_RS03340 or SAR11G3_RS02195.

Subsystem: Oxidative Phosphorylation